Organism: Candidatus Cloacimonas acidaminivorans str. Evry. Proteins placed by automatic annotation (unreviewed entries).

Sub-pathway: D-glycero-alpha-D-manno-heptose 7-phosphate and D-glycero-beta-D-manno-heptose 7-phosphate from sedoheptulose 7-phosphate
Step 1 of 1: D-sedoheptulose-7-phosphate isomerase (EC 5.3.1.28). Genes: gmhA (CLOAM1702, B0VFU7)
  2 D-sedoheptulose 7-phosphate = D-glycero-alpha-D-manno-heptose 7-phosphate + D-glycero-beta-D-manno-heptose 7-phosphate [RHEA:27489]

Pathway: D-glycero-D-manno-heptose 7-phosphate biosynthesis (carbohydrate biosynthesis) in Candidatus Cloacimonas acidaminivorans str. Evry.
